Organism: Cyclopterus lumpus. Proteins placed by automatic annotation (unreviewed entries).

Member: molybdopterin synthase (EC 2.8.1.12). Genes: MOCS2 (A0A8C2ZJZ9)
  2 [molybdopterin-synthase sulfur-carrier protein]-C-terminal-Gly-aminoethanethioate + cyclic pyranopterin phosphate + H2O = molybdopterin + 2 [molybdopterin-synthase sulfur-carrier protein]-C-terminal Gly-Gly + 2 H(+) [RHEA:26333]
Member: molybdopterin molybdotransferase (EC 2.10.1.1); molybdopterin adenylyltransferase (EC 2.7.7.75). Genes: GPHN (A0A8C2ZK66), ENSCLMG00005018746.1 (A0A8C3AC61)
  adenylyl-molybdopterin + molybdate = Mo-molybdopterin + AMP + H(+) [RHEA:35047]
  molybdopterin + ATP + H(+) = adenylyl-molybdopterin + diphosphate [RHEA:31331]
Member: cyclic pyranopterin monophosphate synthase (EC 4.6.1.17). Genes: ENSCLMG00005009234.1 (A0A8C2XPZ9)
  (8S)-3',8-cyclo-7,8-dihydroguanosine 5'-triphosphate = cyclic pyranopterin phosphate + diphosphate [RHEA:49580]
Member: cyclic pyranopterin monophosphate synthase (EC 4.6.1.17); GTP 3',8-cyclase (EC 4.1.99.22). Genes: ENSCLMG00005009235.1 (A0A8C2XKU3)
  (8S)-3',8-cyclo-7,8-dihydroguanosine 5'-triphosphate = cyclic pyranopterin phosphate + diphosphate [RHEA:49580]
  GTP + AH2 + S-adenosyl-L-methionine = (8S)-3',8-cyclo-7,8-dihydroguanosine 5'-triphosphate + 5'-deoxyadenosine + L-methionine + A + H(+) [RHEA:49576]
Other members. Genes: ENSCLMG00005018746.1 (A0A8C3AAJ1), MOCS2 (A0A8C3G1Z1)

Pathway: molybdopterin biosynthesis (cofactor biosynthesis) in Cyclopterus lumpus.
